Cell wall organisation > pectin > rhamnogalacturonan II > biosynthesis > 1,3-alpha-D-xylosyltransferase
Brassica oleracea, MapMan bin assignment (PLAZA 5.0)

Identifier: 21.3.3.1.1
Parent bin: Cell wall organisation > pectin > rhamnogalacturonan II > biosynthesis

Genes assigned to this bin (9):
BolC1t03595H, BolC1t03596H, BolC3t16109H, BolC3t16111H, BolC3t16168H, BolC4t24187H, BolC8t48199H, BolC9t53009H, BolC9t53082H
